Organism: Trueperella pecoris. Proteins placed by automatic annotation (unreviewed entries).

Sub-pathway: D-glyceraldehyde 3-phosphate and acetaldehyde from 2-deoxy-alpha-D-ribose 1-phosphate
Step 2 of 2: deoxyribose-phosphate aldolase (EC 4.1.2.4). Genes: deoC (INS88_06935, A0A7M1R0H7)
  2-deoxy-D-ribose 5-phosphate = D-glyceraldehyde 3-phosphate + acetaldehyde [RHEA:12821]

Pathway: 2-deoxy-D-ribose 1-phosphate degradation (carbohydrate degradation) in Trueperella pecoris.
